Nucleotide Salvage Pathway in Janibacter indicus CGMCC 1 12511
Subsystem of EMBL GEMs Janibacter indicus CGMCC 1 12511, a genome-scale metabolic model of Janibacter indicus CGMCC 1 12511. It holds 75 reactions and 39 genes.
The model file names no subsystems; reactions are grouped by the subsystem or pathway that their identifiers have in BiGG, VMH, KEGG or MetaCyc, so a group may be only a fragment of its pathway.

reaction | equation | compartment | EC | gene rule | PMID
ADA: Adenosine deaminase | Adenosine + H+ + H2O -> Inosine + Ammonium | cytosol | 3.5.4.4 | WP_084450005.1 or WP_084450305.1 | -
PUNP5: Purine-nucleoside phosphorylase (Inosine) | Inosine + Phosphate <-> Hypoxanthine + Alpha-D-Ribose 1-phosphate | cytosol | 2.4.2.15 | WP_084450311.1 | -
HXAND: Hypoxanthine dehydrogenase | H2O + Hypoxanthine + NAD+ -> H+ + NADH + Xanthine | cytosol | 1.17.1.4 | WP_084451405.1 | -
PUNP7: Purine-nucleoside phosphorylase (Xanthosine) | Phosphate + Xanthosine <-> Alpha-D-Ribose 1-phosphate + Xanthine | cytosol | 2.4.2.1 | WP_084450311.1 | -
PUNP1: Purine-nucleoside phosphorylase (Adenosine) | Adenosine + Phosphate <-> Adenine + Alpha-D-Ribose 1-phosphate | cytosol | 2.4.2.1 | WP_084450311.1 | -
ADPT: Adenine phosphoribosyltransferase | Adenine + 5-Phospho-alpha-D-ribose 1-diphosphate -> AMP + Diphosphate | cytosol | 2.4.2.8 | WP_084452772.1 | -
PUNP2: Purine-nucleoside phosphorylase (Deoxyadenosine) | Deoxyadenosine + Phosphate <-> 2-Deoxy-D-ribose 1-phosphate + Adenine | cytosol | 2.4.2.1 | WP_084450311.1 | -
PUNP4: Purine-nucleoside phosphorylase (Deoxyguanosine) | Deoxyguanosine + Phosphate <-> 2-Deoxy-D-ribose 1-phosphate + Guanine | cytosol | 2.4.2.4 | WP_084450311.1 | -
PUNP6: Purine-nucleoside phosphorylase (Deoxyinosine) | Deoxyinosine + Phosphate <-> 2-Deoxy-D-ribose 1-phosphate + Hypoxanthine | cytosol | 2.4.2.4 | WP_084450311.1 | -
TMDPP: Thymidine phosphorylase | Phosphate + Thymidine <-> 2-Deoxy-D-ribose 1-phosphate + Thymine | cytosol | 2.4.2.4 | WP_084450303.1 | -
HXPRT: Hypoxanthine phosphoribosyltransferase (Hypoxanthine) | Hypoxanthine + 5-Phospho-alpha-D-ribose 1-diphosphate -> IMP + Diphosphate | cytosol | 2.4.2.8 | WP_084452548.1 | -
GUAPRT: Guanine phosphoribosyltransferase | Guanine + 5-Phospho-alpha-D-ribose 1-diphosphate -> GMP + Diphosphate | cytosol | 2.4.2.8 | WP_084452548.1 or WP_084452772.1 | -
GK1: Guanylate kinase (GMP:ATP) | ATP + GMP <-> ADP + GDP | cytosol | 2.7.4.8 | WP_084451756.1 | -
PUNP3: Purine-nucleoside phosphorylase (Guanosine) | Guanosine + Phosphate <-> Guanine + Alpha-D-Ribose 1-phosphate | cytosol | 2.4.2.15 | WP_084450311.1 | -
XAND: Xanthine dehydrogenase | H2O + NAD+ + Xanthine -> H+ + NADH + Urate | cytosol | 1.17.1.4 | WP_084449298.1 or WP_084451405.1 | -
ADK1: Adenylate kinase | AMP + ATP <-> 2 ADP | cytosol | 2.7.4.3 | WP_084450023.1 | -
ADK3: Adentylate kinase (GTP) | AMP + GTP <-> ADP + GDP | cytosol | 2.7.4.4 | WP_084450023.1 | -
ADNK1: Adenosine kinase | Adenosine + ATP -> ADP + AMP + H+ | cytosol | 2.7.1.74 | WP_084450023.1 or WP_084450482.1 | -
AP4AS: Ap4A synthetase | 2 ATP + H+ -> P1,P4-Bis(5'-adenosyl) tetraphosphate + Diphosphate | cytosol | 2.7.7 | WP_084452520.1 | -
AP4AH: Ap4A hydrolase | P1,P4-Bis(5'-adenosyl) tetraphosphate + H2O -> 2 ADP + 2 H+ | cytosol | 3.6.1.41 | - | -
ATPHs: ATP amine hydrolysis (spontaneous) | ATP + H+ + H2O -> ITP + Ammonium | cytosol | 3.5.4.18 | none (spontaneous) | -
ADK4: Adentylate kinase (ITP) | AMP + ITP <-> ADP + IDP | cytosol | - | WP_084450023.1 | -
NTP10: Nucleoside-triphosphatase (ITP) | H2O + ITP -> H+ + IDP + Phosphate | cytosol | 3.6.1.5 | WP_084451152.1 | -
NTPP9: Nucleoside triphosphate pyrophosphorylase (itp) | H2O + ITP -> H+ + IMP + Diphosphate | cytosol | 3.6.1.8 | WP_084450177.1 or WP_084452239.1 | -
CSND: Cytosine deaminase | Cytosine + H+ + H2O -> Ammonium + Uracil | cytosol | 3.5.4.1 | WP_084452985.1 | -
UPPRT: Uracil phosphoribosyltransferase | 5-Phospho-alpha-D-ribose 1-diphosphate + Uracil -> Diphosphate + UMP | cytosol | 2.4.2.9 | WP_084451773.1 or WP_084452987.1 | -
NTD2: 5'-nucleotidase (UMP) | H2O + UMP -> Phosphate + Uridine | cytosol | 3.1.3.5 | WP_084449979.1 | -
URIK1: Uridine kinase  ATPUridine | ATP + Uridine -> ADP + H+ + UMP | cytosol | 2.7.1.48 | WP_084450309.1 | -
UMPK: UMP kinase | ATP + UMP <-> ADP + UDP | cytosol | 2.7.4.4 | WP_084449486.1 or WP_084452810.1 | -
URIK2: Uridine kinase (GTP:Uridine) | GTP + Uridine -> GDP + H+ + UMP | cytosol | 2.7.1.48 | WP_084450309.1 | -
CYTD: Cytidine deaminase | Cytidine + H+ + H2O -> Ammonium + Uridine | cytosol | 3.5.4.5 | WP_084450302.1 | -
CYTDK2: Cytidine kinase (GTP) | Cytidine + GTP -> CMP + GDP + H+ | cytosol | 2.7.1.48 | WP_084450309.1 | -
CYTK1: Cytidylate kinase (CMP) | ATP + CMP <-> ADP + CDP | cytosol | 2.7.4.25 | WP_084452810.1 | -
NDPK3: Nucleoside-diphosphate kinase (ATP:CDP) | ATP + CDP <-> ADP + CTP | cytosol | 2.7.4.6 | WP_084452341.1 | -
NTP5: Nucleoside-triphosphatase (CTP) | CTP + H2O -> CDP + H+ + Phosphate | cytosol | 3.6.1.5 | WP_084451152.1 | -
RNDR3: Ribonucleoside-diphosphate reductase (CDP) | CDP + Reduced thioredoxin -> DCDP + H2O + Oxidized thioredoxin | cytosol | 1.17.4.1 | WP_072624243.1 or WP_084452185.1 | -
CYTK2: Cytidylate kinase (dCMP) | ATP + DCMP <-> ADP + DCDP | cytosol | 2.7.4.25 | WP_084452810.1 | -
NDPK7: Nucleoside-diphosphate kinase (ATP:dCDP) | ATP + DCDP <-> ADP + DCTP | cytosol | 2.7.4.6 | WP_084452341.1 | -
DCTPD: DCTP deaminase | DCTP + H+ + H2O -> DUTP + Ammonium | cytosol | 3.5.4.13 | WP_084449855.1 | -
DUTPDP: DUTP diphosphatase | DUTP + H2O -> DUMP + H+ + Diphosphate | cytosol | 3.6.1.23 | WP_084450177.1 or WP_084450237.1 or WP_084450439.1 | -
NTD1: 5'-nucleotidase (dUMP) | DUMP + H2O -> Deoxyuridine + Phosphate | cytosol | 3.1.3.89 | WP_084449979.1 | -
DURIK1: Deoxyuridine kinase (ATP:Deoxyuridine) | ATP + Deoxyuridine -> ADP + DUMP + H+ | cytosol | 2.7.1.21 | WP_084450442.1 | -
TMDS: Thymidylate synthase | DUMP + 5,10-Methylenetetrahydrofolate -> 7,8-Dihydrofolate + DTMP | cytosol | 2.1.1.45 | WP_084451322.1 | -
DTMPK: DTMP kinase | ATP + DTMP <-> ADP + DTDP | cytosol | 2.7.4.9 | WP_072625471.1 | -
NDPK4: Nucleoside-diphosphate kinase (ATP:dTDP) | ATP + DTDP <-> ADP + DTTP | cytosol | 2.7.4.6 | WP_084452341.1 | -
NTPP7: Nucleoside triphosphate pyrophosphorylase (dttp) | DTTP + H2O -> DTMP + H+ + Diphosphate | cytosol | 3.6.1.19 | WP_084450177.1 or WP_084450237.1 | -
NTD5: 5'-nucleotidase (dTMP) | DTMP + H2O -> Phosphate + Thymidine | cytosol | 3.1.3.89 | WP_084449979.1 | -
TMDK1: Thymidine kinase (ATP:thymidine) | ATP + Thymidine -> ADP + DTMP + H+ | cytosol | 2.7.1.21 | WP_084450442.1 | -
NDPK6: Nucleoside-diphosphate kinase (ATP:dUDP) | ATP + DUDP <-> ADP + DUTP | cytosol | 2.7.4.6 | WP_084452341.1 | -
NTPP3: Nucleoside triphosphate pyrophosphorylase (dctp) | DCTP + H2O -> DCMP + H+ + Diphosphate | cytosol | 3.6.1.65 | WP_084450051.1 or WP_084450177.1 or WP_084450237.1 | -
NTPP4: Nucleoside triphosphate pyrophosphorylase (ctp) | CTP + H2O -> CMP + H+ + Diphosphate | cytosol | 3.6.1.8 | WP_084450051.1 or WP_084450177.1 or WP_084450237.1 | -
DADA: Deoxyadenosine deaminase | Deoxyadenosine + H+ + H2O -> Deoxyinosine + Ammonium | cytosol | 3.5.4.4 | WP_084450005.1 | -
DCYTD: Deoxycytidine deaminase | Deoxycytidine + H+ + H2O -> Deoxyuridine + Ammonium | cytosol | 3.5.4.5 | - | -
GTPH1: GTP diphosphohydrolase | GTP + 2 H2O -> GMP + 2 H+ + 2 Phosphate | cytosol | 3.6.1.5 | WP_084452774.1 | -
GTPHs: GTP amine hydrolysis (spontaneous) | GTP + H+ + H2O -> Ammonium + XTP | cytosol | - | none (spontaneous) | -
NTPP11: Nucleoside triphosphate pyrophosphorylase (xtp) | H2O + XTP -> H+ + Diphosphate + Xanthosine 5'-phosphate | cytosol | 3.6.1.66 | WP_084452239.1 | -
NDPK1: Nucleoside-diphosphate kinase (ATP:GDP) | ATP + GDP <-> ADP + GTP | cytosol | 2.7.4.6 | WP_084452341.1 | -
NDPK2: Nucleoside-diphosphate kinase (ATP:UDP) | ATP + UDP <-> ADP + UTP | cytosol | 2.7.4.6 | WP_084452341.1 | -
NTPP8: Nucleoside triphosphate pyrophosphorylase (utp) | H2O + UTP -> H+ + Diphosphate + UMP | cytosol | 3.6.1.8 | WP_084450177.1 | -
NNATr: Nicotinate-nucleotide adenylyltransferase | ATP + H+ + Nicotinate D-ribonucleotide <-> Deamino-NAD+ + Diphosphate | cytosol | 2.7.7.18 | WP_084449563.1 | -
NTD2pp: 5'-nucleotidase (UMP) | H2O + UMP -> Phosphate + Uridine | periplasm | 3.1.3.5 | WP_084452905.1 | -
NTP3: Nucleoside-triphosphatase (GTP) | GTP + H2O -> GDP + H+ + Phosphate | cytosol | 3.6.5.6 | WP_084451152.1 | -
NTPP2: Nucleoside triphosphate pyrophosphorylase (gtp) | GTP + H2O -> GMP + H+ + Diphosphate | cytosol | 3.6.1.8 | WP_084450041.1 or WP_084450177.1 | -
NTPP6: Nucleoside triphosphate pyrophosphorylase (atp) | ATP + H2O -> AMP + H+ + Diphosphate | cytosol | 3.6.1.8 | WP_084450177.1 | -
NTPTP2: Nucleoside triphosphate tripolyhydrolase | GTP + H2O -> Guanosine + Inorganic triphosphate | cytosol | - | WP_084451241.1 | -
RNDR1: Ribonucleoside-diphosphate reductase (ADP) | ADP + Reduced thioredoxin -> DADP + H2O + Oxidized thioredoxin | cytosol | 1.17.4.1 | WP_072624243.1 or WP_084452185.1 | -
DADK: Deoxyadenylate kinase | ATP + DAMP <-> ADP + DADP | cytosol | 2.7.4.3 | WP_084450023.1 or WP_084451021.1 | -
NDPK8: Nucleoside-diphosphate kinase (ATP:dADP) | ATP + DADP <-> ADP + DATP | cytosol | 2.7.4.6 | WP_084452341.1 | -
NTPP5: Nucleoside triphosphate pyrophosphorylase (datp) | DATP + H2O -> DAMP + H+ + Diphosphate | cytosol | 3.6.1.19 | WP_084450177.1 | -
RNDR2: Ribonucleoside-diphosphate reductase (GDP) | GDP + Reduced thioredoxin -> DGDP + H2O + Oxidized thioredoxin | cytosol | 1.17.4.1 | WP_072624243.1 or WP_084452185.1 | -
DGK1: Deoxyguanylate kinase (dGMP:ATP) | ATP + DGMP <-> ADP + DGDP | cytosol | 2.7.4.8 | WP_084451756.1 | -
NDPK5: Nucleoside-diphosphate kinase (ATP:dGDP) | ATP + DGDP <-> ADP + DGTP | cytosol | 2.7.4.6 | WP_084452341.1 | -
NTPP1: Nucleoside triphosphate pyrophosphorylase (dgtp) | DGTP + H2O -> DGMP + H+ + Diphosphate | cytosol | 3.6.1.19 | WP_084450041.1 or WP_084450177.1 | -
NTPTP1: Nucleoside triphosphate tripolyhydrolase | DGTP + H2O -> Deoxyguanosine + Inorganic triphosphate | cytosol | 3.1.5.1 | WP_084451241.1 | -
RNDR4: Ribonucleoside-diphosphate reductase (UDP) | Reduced thioredoxin + UDP -> DUDP + H2O + Oxidized thioredoxin | cytosol | 1.17.4.1 | WP_072624243.1 or WP_084452185.1 | -